# Lipid metabolism > lipid degradation > phospholipase activities > phospholipase D activities > phospholipase D (PLD-epsilon)

Organism: Capsicum annuum
Source: MapMan bin assignment (PLAZA 5.0)

Genes assigned to this bin (1):
- CAN.G1389.6

Identifier: 5.7.2.4.4
Parent bin: Lipid metabolism > lipid degradation > phospholipase activities > phospholipase D activities
